Tetrahydrofolate biosynthesis in Flavobacterium alkalisoli

Class: Cofactor biosynthesis. Proteins placed by automatic annotation (unreviewed entries).

Sub-pathway: 2-amino-4-hydroxy-6-hydroxymethyl-7,8-dihydropteridine diphosphate from 7,8-dihydroneopterin triphosphate
Step 3 of 4: dihydroneopterin aldolase (EC 4.1.2.25). Genes: folB (FUA48_04105, A0A5B9FPN8)
  7,8-dihydroneopterin = 6-hydroxymethyl-7,8-dihydropterin + glycolaldehyde [RHEA:10540]

Sub-pathway: 7,8-dihydrofolate from 2-amino-4-hydroxy-6-hydroxymethyl-7,8-dihydropteridine diphosphate and 4-aminobenzoate
Step 1 of 2: dihydropteroate synthase (EC 2.5.1.15). Genes: folP (FUA48_10195, A0A5B9FUZ1)
  (7,8-dihydropterin-6-yl)methyl diphosphate + 4-aminobenzoate = 7,8-dihydropteroate + diphosphate [RHEA:19949]

Sub-pathway: 5,6,7,8-tetrahydrofolate from 7,8-dihydrofolate
Step 1 of 1: dihydrofolate reductase (EC 1.5.1.3). Genes: FUA48_06590 (A0A5B9FSX0)
  (6S)-5,6,7,8-tetrahydrofolate + NADP(+) = 7,8-dihydrofolate + NADPH + H(+) [RHEA:15009]

Not placed at a step:
Other members. Genes: folK (FUA48_01645, A0A5B9FUC6)
